Vesicle trafficking > post-Golgi trafficking > clathrin coated vesicle (CCV) machinery > AP-3 cargo adaptor complex > medium subunit mu (AP3M)
Sorghum bicolor, MapMan bin assignment (PLAZA 5.0)

Identifier: 22.3.1.4.3
Parent bin: Vesicle trafficking > post-Golgi trafficking > clathrin coated vesicle (CCV) machinery > AP-3 cargo adaptor complex

Genes assigned to this bin (1):
- LOC8068248 (AP-3 complex subunit mu)
